L-valine degradation in Aureimonas jatrophae

Class: Amino-acid degradation. Proteins placed by automatic annotation (unreviewed entries).

Member: 3-hydroxyisobutyrate dehydrogenase (EC 1.1.1.31). Genes: SAMN05192530_102441 (A0A1H0FB93)
  3-hydroxy-2-methylpropanoate + NAD(+) = 2-methyl-3-oxopropanoate + NADH + H(+) [RHEA:17681]
